Osmoregulated periplasmic glucan (OPG) biosynthesis in Corallococcus sicarius

Class: Glycan metabolism. Proteins placed by automatic annotation (unreviewed entries).

Other members. Genes: D7X12_26345 (A0A3A8NGE4)
